UMP biosynthesis via salvage pathway in Arachnia propionica

Class: Pyrimidine metabolism. Proteins placed by automatic annotation (unreviewed entries).

Sub-pathway: UMP from uracil
Step 1 of 1: uracil phosphoribosyltransferase (EC 2.4.2.9). Genes: upp (NCTC12967_02850, A0A3N4D0Z7)
  UMP + diphosphate = 5-phospho-alpha-D-ribose 1-diphosphate + uracil [RHEA:13017]
